O-Antigen repeat unit biosynthesis - Streptomyces decoyicus
KEGG pathway sdw00542
Organism: Streptomyces decoyicus (Prokaryotes > Bacteria > Actinomycetota > Streptomyces)
Genes are placed on KEGG's reference pathway by orthology. The organism may not use every step.
Class: Metabolism > Glycan biosynthesis and metabolism

[Genes]
- K7C20_25305: undecaprenyl/decaprenyl-phosphate alpha-N-acetylglucosaminyl 1-phosphate transferase [K02851; EC 2.7.8.33, 2.7.8.35]
